Organism: Flavihumibacter solisilvae. Proteins placed by automatic annotation (unreviewed entries).

Sub-pathway: adenosylcobalamin from cob(II)yrinate a,c-diamide
Step 2 of 7: corrinoid adenosyltransferase (EC 2.5.1.17). Genes: OI18_04595 (A0A0C1IMW6)
  2 cob(II)alamin + reduced [electron-transfer flavoprotein] + 2 ATP = 2 adenosylcob(III)alamin + 2 triphosphate + oxidized [electron-transfer flavoprotein] + 3 H(+) [RHEA:28671]
  2 cob(II)yrinate a,c diamide + reduced [electron-transfer flavoprotein] + 2 ATP = 2 adenosylcob(III)yrinate a,c-diamide + 2 triphosphate + oxidized [electron-transfer flavoprotein] + 3 H(+) [RHEA:11528]
Step 7 of 7: adenosylcobinamide-GDP ribazoletransferase (EC 2.7.8.26). Genes: cobS (OI18_11170, A0A0C1L3S4)
  alpha-ribazole + adenosylcob(III)inamide-GDP = adenosylcob(III)alamin + GMP + H(+) [RHEA:16049]
  alpha-ribazole 5'-phosphate + adenosylcob(III)inamide-GDP = adenosylcob(III)alamin 5'-phosphate + GMP + H(+) [RHEA:23560]

Pathway: adenosylcobalamin biosynthesis (cofactor biosynthesis) in Flavihumibacter solisilvae.
